Quorum sensing - Anaerostipes caccae
KEGG pathway acac02024
Organism: Anaerostipes caccae (Prokaryotes > Bacteria > Clostridia > Anaerostipes)
Projected from a reference pathway through KEGG orthologs, so not all of it need apply to this organism.
Class: Cellular Processes > Cellular community - prokaryotes

Quorum sensing (QS) is a regulatory system that allows bacteria to share information about cell density and adjust gene expression accordingly. All QS bacteria produce and release chemical signal molecules called autoinducers (AIs) that increase in concentration as a function of cell density. The most commonly studied AIs belong to one of the following three categories: acylated homoserine lactones, also referred to as AI-1, used by Gram-negative bacteria; peptide signals, used by Gram-positive bacteria; and AI-2, used by both Gram-negative and Gram-positive bacteria. QS can be divided into at least 4 steps: production of AIs by the bacterial cell; release of AIs, either actively or passively, into the surrounding environment; recognition of AIs by specific receptors; and leading to changes in gene regulation once they exceed a threshold concentration. The processes controlled by QS include virulence, competence, conjugation, antibiotic production, motility, sporulation, and biofilm formation.

Interactions and regulation (reference wiring, genes placed by orthology)
- Key: -> activation, -| inhibition, => induced expression, =| repressed expression, --- binding, -+- dissociation, ..> indirect effect, -/- lost interaction, ... state change.
- EYQ97_04385 [agrC] -> EYQ97_04390 [agrA] (phosphorylation)
- EYQ97_04390 [agrA] => EYQ97_04390 [agrA]; EYQ97_04385 [agrC]
- EYQ97_10850 [luxS] is linked to R-THMF (relation type not given)
- R-THMF is linked to EYQ97_13885 [lsrR] (relation type not given)
- EYQ97_13885 [lsrR] =| EYQ97_13885 [lsrR]
- EYQ97_16495 [nisK] -> EYQ97_03435 [nisR]/EYQ97_16500 [nisR] (phosphorylation)
- EYQ97_03435 [nisR]/EYQ97_16500 [nisR] => EYQ97_16495 [nisK]; EYQ97_03435 [nisR]/EYQ97_16500 [nisR]

Genes
- EYQ97_10850: S-ribosylhomocysteine lyase [K07173; EC 4.4.1.21]
- trpE (EYQ97_04145): anthranilate synthase component I [K01657; EC 4.1.3.27]
- EYQ97_12680: 3-deoxy-7-phosphoheptulonate synthase [K01626; EC 2.5.1.54]
- EYQ97_13350: response regulator transcription factor [K07667]
- EYQ97_13360: response regulator transcription factor [K07667]
- EYQ97_13885: hypothetical protein [K11531]
- ribD (EYQ97_13015): bifunctional diaminohydroxyphosphoribosylaminopyrimidine deaminase/5-amino-6-(5-phosphoribosylamino)uracil reductase RibD [K11752; EC 3.5.4.26, 1.1.1.193]
- EYQ97_07485: DMT family transporter [K09936]
- EYQ97_04385: GHKL domain-containing protein [K07706; EC 2.7.13.3]
- EYQ97_04390: response regulator transcription factor [K07707]
- EYQ97_00460: ABC transporter substrate-binding protein [K02035]
- EYQ97_00025: YidC/Oxa1 family membrane protein insertase [K03217]
- EYQ97_12555: protein translocase subunit SecDF [K12257]
- secE (EYQ97_00330): preprotein translocase subunit SecE [K03073]
- secG (EYQ97_10645): preprotein translocase subunit SecG [K03075]
- secY (EYQ97_01795): preprotein translocase subunit SecY [K03076]
- yajC (EYQ97_12585): preprotein translocase subunit YajC [K03210]
- secA (EYQ97_01990): preprotein translocase subunit SecA [K03070; EC 7.4.2.8]
- ftsY (EYQ97_06410): signal recognition particle-docking protein FtsY [K03110]
- EYQ97_10890: signal recognition particle protein [K03106; EC 3.6.5.4]
- EYQ97_04075: sporulation initiation factor Spo0A [K07699]
- spo0A (EYQ97_09585): sporulation transcription factor Spo0A [K07699]
- spo0A (EYQ97_09590): sporulation transcription factor Spo0A [K07699]
- EYQ97_16495: HAMP domain-containing histidine kinase [K20487; EC 2.7.13.3]
- EYQ97_03435: response regulator transcription factor [K20488]
- EYQ97_16500: response regulator transcription factor [K20488]

Compounds on the reference map, across all species
Oxygen; Orthophosphate; Sulfate; Succinate semialdehyde; 4-Aminobutanoate; L-Noradrenaline; L-Adrenaline; L-Fucose; N-Butyryl-L-homoserine lactone; N-(3-Oxooctanoyl)homoserine lactone; N-Heptanoylhomoserine lactone; N-(3-Hydroxy-7-cis-tetradecenoyl)homoserine lactone; 2-Heptyl-3-hydroxy-quinolone; AI-2; 3',5'-Cyclic diGMP; CAI-1; N-Acyl-L-homoserine lactone; cis-11-Methyl-2-dodecenoic acid; 2-Heptyl-4(1H)-quinolone; N-(4-Coumaroyl)-L-homoserine lactone; (4S)-4-Hydroxy-5-phosphooxypentane-2,3-dione; N-(3-Hydroxybutanoyl)-L-homoserine lactone; N-Hexanoyl-L-homoserine lactone; N-(3-Oxohexanoyl)-L-homoserine lactone; N-Octanoyl-L-homoserine lactone; N-3-Hydroxyoctanoyl-L-homoserine lactone; N-3-Oxo-dodecanoyl-L-homoserine lactone; cis-2-Dodecenoic acid; AIP-1; CSP; CSP; Blp; SHP2; SHP3; cCF10; iCF10; cAD1; iAD1; ComX pheromone; PhrA pentapeptide; PhrC pentapeptide; PhrE pentapeptide; PhrF pentapeptide; PhrG pentapeptide; PhrH pentapeptide; PhrK pentapeptide; NprX peptide; PapR peptide; AIP-2; AIP-3; AIP-4; AgrD peptide; AgrD1 peptide; GBAP; R-THMF

Related pathways
- Flagellar assembly
